Chromatin organisation > DNA methylation > RNA-directed DNA methylation (RdDM) pathway > DNA methylation accessory complex (DDR)
Gossypium hirsutum, MapMan bin assignment (PLAZA 5.0)

Identifier: 12.5.1.14
Parent bin: Chromatin organisation > DNA methylation > RNA-directed DNA methylation (RdDM) pathway
Child terms with annotated genes: Chromatin organisation > DNA methylation > RNA-directed DNA methylation (RdDM) pathway > DNA methylation accessory complex (DDR) > component DRD1 (4); Chromatin organisation > DNA methylation > RNA-directed DNA methylation (RdDM) pathway > DNA methylation accessory complex (DDR) > component DMS3 (2); Chromatin organisation > DNA methylation > RNA-directed DNA methylation (RdDM) pathway > DNA methylation accessory complex (DDR) > component RDM1 (3)

Chromatin organisation > DNA methylation > RNA-directed DNA methylation (RdDM) pathway > DNA methylation accessory complex (DDR) > component DRD1 (4):
Gohir.A12G042200 Gohir.A13G032200 Gohir.D12G030100 Gohir.D13G030500

Chromatin organisation > DNA methylation > RNA-directed DNA methylation (RdDM) pathway > DNA methylation accessory complex (DDR) > component DMS3 (2):
Gohir.A12G249700, Gohir.D12G250500

Chromatin organisation > DNA methylation > RNA-directed DNA methylation (RdDM) pathway > DNA methylation accessory complex (DDR) > component RDM1 (3):
- Gohir.A10G118400
- Gohir.A10G219300
- Gohir.D10G148300
